Isoleucine, leucine, valine biosynthesis in Ignavigranum ruoffiae CPL 242382-20

Genome GCF_023195815.2 (Bacilli); 1 of 11 orthologous groups present.

- IlvA, Threonine deaminase (COG1171; EC 4.3.1.19): M0R79_RS03690 (WP_248416382.1, 346 aa)
  L-threonine = 2-oxobutanoate + NH4(+)
Not found in this genome: IlvB (COG0028), IlvH (COG0440), IlvC (COG0059), IlvD (COG0129), LeuA (COG0119), LeuC (COG0065), LeuD (COG0066), IlvE (COG0115), AspB (COG0436), TyrB (COG1448)
